Folate biosynthesis - Gallibacterium anatis
KEGG pathway gan00790
Organism: Gallibacterium anatis (Prokaryotes > Bacteria > other Gammaproteobacteria > Gallibacterium)
The steps and any description are KEGG's general ones. This genome's genes are matched to them by orthology.
Class: Metabolism > Metabolism of cofactors and vitamins

## Tetrahydrofolate biosynthesis, GTP => THF (module M00126, complete in this genome)
Step 1: GTP => Formamidopyrimidine nucleoside triphosphate. GTP + H2O <=> Formamidopyrimidine nucleoside triphosphate (R00428, EC 3.5.4.16). Catalysed by GTP cyclohydrolase IA: UMN179_02194.
Step 2: Formamidopyrimidine nucleoside triphosphate => 2,5-Diaminopyrimidine nucleoside triphosphate. Formamidopyrimidine nucleoside triphosphate + H2O <=> 2,5-Diaminopyrimidine nucleoside triphosphate + Formate (R05046, EC 3.5.4.16). Catalysed by GTP cyclohydrolase IA: UMN179_02194.
Step 3: 2,5-Diaminopyrimidine nucleoside triphosphate <=> 2,5-Diamino-6-(5'-triphosphoryl-3',4'-trihydroxy-2'-oxopentyl)-amino-4-oxopyrimidine (R05048, EC 3.5.4.16). Catalysed by GTP cyclohydrolase IA: UMN179_02194.
Step 4: 2,5-Diamino-6-(5'-triphosphoryl-3',4'-trihydroxy-2'-oxopentyl)-amino-4-oxopyrimidine => 7,8-Dihydroneopterin 3'-triphosphate. 7,8-Dihydroneopterin 3'-triphosphate + H2O <=> 2,5-Diamino-6-(5'-triphosphoryl-3',4'-trihydroxy-2'-oxopentyl)-amino-4-oxopyrimidine (R04639, EC 3.5.4.16). Catalysed by GTP cyclohydrolase IA: UMN179_02194.
Step 5: 7,8-Dihydroneopterin 3'-triphosphate => Dihydroneopterin phosphate. 7,8-Dihydroneopterin 3'-triphosphate + H2O <=> Dihydroneopterin phosphate + Diphosphate (R04638, EC 3.6.1.67). Catalysed by dihydroneopterin triphosphate diphosphatase: UMN179_00267.
Step 6: Dihydroneopterin phosphate => 7,8-Dihydroneopterin. Reaction R04621. No gene is listed for this step.
* Alternative to steps 5-6: 7,8-Dihydroneopterin 3'-triphosphate => 7,8-Dihydroneopterin. 7,8-Dihydroneopterin 3'-triphosphate + 3 H2O <=> 7,8-Dihydroneopterin + 3 Orthophosphate (R04620, EC 3.1.3.1). Catalysed by alkaline phosphatase: UMN179_00454.
Step 7: 7,8-Dihydroneopterin => 6-(Hydroxymethyl)-7,8-dihydropterin. 7,8-Dihydroneopterin <=> Glycolaldehyde + 6-(Hydroxymethyl)-7,8-dihydropterin (R03504, EC 4.1.2.25). Catalysed by 7,8-dihydroneopterin aldolase/epimerase/oxygenase: UMN179_02312.
Step 8: 6-(Hydroxymethyl)-7,8-dihydropterin => 6-Hydroxymethyl-7,8-dihydropterin diphosphate. ATP + 6-(Hydroxymethyl)-7,8-dihydropterin <=> AMP + 6-Hydroxymethyl-7,8-dihydropterin diphosphate (R03503, EC 2.7.6.3). Catalysed by 2-amino-4-hydroxy-6-hydroxymethyldihydropteridine diphosphokinase: UMN179_00668.
Step 9: From the product of step 7: 6-(Hydroxymethyl)-7,8-dihydropterin => Dihydropteroate. 6-(Hydroxymethyl)-7,8-dihydropterin + 4-Aminobenzoate <=> Dihydropteroate + H2O (R03066, EC 2.5.1.15). Catalysed by dihydropteroate synthase: UMN179_00309.
Step 10: From the product of step 8: 6-Hydroxymethyl-7,8-dihydropterin diphosphate => Dihydropteroate. 6-Hydroxymethyl-7,8-dihydropterin diphosphate + 4-Aminobenzoate <=> Diphosphate + Dihydropteroate (R03067, EC 2.5.1.15). Catalysed by dihydropteroate synthase: UMN179_00309.
Step 11: Dihydropteroate => Dihydrofolate. ATP + Dihydropteroate + L-Glutamate <=> ADP + Orthophosphate + Dihydrofolate (R02237, EC 6.3.2.12, 6.3.2.17). Catalysed by dihydrofolate synthase / folylpolyglutamate synthase: UMN179_00174.
Step 12: Dihydrofolate <=> Tetrahydrofolate. Tetrahydrofolate + NAD+ <=> Dihydrofolate + NADH + H+ (R00936, EC 1.5.1.3). Catalysed by dihydrofolate reductase: UMN179_01397; dihydromonapterin reductase / dihydrofolate reductase: UMN179_02469. Alternatively: Tetrahydrofolate + NADP+ <=> Dihydrofolate + NADPH + H+ (R00939, EC 1.5.1.3). Catalysed by dihydrofolate reductase: UMN179_01397; dihydromonapterin reductase / dihydrofolate reductase: UMN179_02469.

## PreQ1 biosynthesis, GTP => 7-Aminomethyl-7-deazaguanine (module M00988, complete in this genome)
Step 1: GTP => Formamidopyrimidine nucleoside triphosphate. Reaction R00428 (UMN179_02194), as in step 1 of module M00126.
Step 2: Formamidopyrimidine nucleoside triphosphate => 2,5-Diaminopyrimidine nucleoside triphosphate. Reaction R05046 (UMN179_02194), as in step 2 of module M00126.
Step 3: 2,5-Diaminopyrimidine nucleoside triphosphate => 2,5-Diamino-6-(5'-triphosphoryl-3',4'-trihydroxy-2'-oxopentyl)-amino-4-oxopyrimidine. Reaction R05048 (UMN179_02194), as in step 3 of module M00126.
Step 4: 2,5-Diamino-6-(5'-triphosphoryl-3',4'-trihydroxy-2'-oxopentyl)-amino-4-oxopyrimidine => 7,8-Dihydroneopterin 3'-triphosphate. Reaction R04639 (UMN179_02194), as in step 4 of module M00126.
Step 5: 7,8-Dihydroneopterin 3'-triphosphate => 6-Carboxy-5,6,7,8-tetrahydropterin. 7,8-Dihydroneopterin 3'-triphosphate + H2O <=> 6-Carboxy-5,6,7,8-tetrahydropterin + Acetaldehyde + Triphosphate (R09959, EC 4.1.2.50). Catalysed by 6-pyruvoyltetrahydropterin/6-carboxytetrahydropterin synthase: UMN179_00541.
Step 6: 6-Carboxy-5,6,7,8-tetrahydropterin => 7-Carboxy-7-carbaguanine. 6-Carboxy-5,6,7,8-tetrahydropterin <=> 7-Carboxy-7-carbaguanine + Ammonia (R10002, EC 4.3.99.3). Catalysed by 7-carboxy-7-deazaguanine synthase: UMN179_00542.
Step 7: 7-Carboxy-7-carbaguanine => 7-Cyano-7-carbaguanine. 2 ATP + Ammonia + 7-Carboxy-7-carbaguanine <=> 2 AMP + 2 Diphosphate + 7-Cyano-7-carbaguanine (R09978, EC 6.3.4.20). Catalysed by 7-cyano-7-deazaguanine synthase: UMN179_00540.
Step 8: 7-Cyano-7-carbaguanine => 7-Aminomethyl-7-carbaguanine. 7-Aminomethyl-7-carbaguanine + 2 NADP+ <=> 7-Cyano-7-carbaguanine + 2 NADPH + 2 H+ (R07605, EC 1.7.1.13). Catalysed by 7-cyano-7-deazaguanine reductase: UMN179_00067.

## Molybdenum cofactor biosynthesis, GTP => molybdenum cofactor (module M00880, complete in this genome)
Step 1: GTP => (8S)-3',8-Cyclo-7,8-dihydroguanosine 5'-triphosphate. GTP + S-Adenosyl-L-methionine + Reduced acceptor <=> (8S)-3',8-Cyclo-7,8-dihydroguanosine 5'-triphosphate + 5'-Deoxyadenosine + L-Methionine + Acceptor (R09394, EC 4.1.99.22). Catalysed by GTP 3',8-cyclase: UMN179_02471.
Step 2: (8S)-3',8-Cyclo-7,8-dihydroguanosine 5'-triphosphate => Precursor Z. (8S)-3',8-Cyclo-7,8-dihydroguanosine 5'-triphosphate + H2O <=> Precursor Z + Diphosphate (R11372, EC 4.6.1.17). Catalysed by cyclic pyranopterin monophosphate synthase: UMN179_02472.
Step 3: Precursor Z => Molybdopterin. Precursor Z + 2 Thiocarboxy-[sulfur-carrier protein] <=> Molybdopterin + 2 Sulfur-carrier protein (R09395, EC 2.8.1.12). Catalysed by molybdopterin synthase catalytic subunit: UMN179_02474.
Step 4: Molybdopterin => Adenylated molybdopterin. ATP + Molybdopterin <=> Diphosphate + Adenylated molybdopterin (R09726, EC 2.7.7.75). Catalysed by molybdopterin adenylyltransferase: UMN179_01999.
Step 5: Adenylated molybdopterin => Molybdoenzyme molybdenum cofactor. Adenylated molybdopterin + Molybdate <=> Molybdoenzyme molybdenum cofactor + AMP + H2O (R09735, EC 2.10.1.1). Catalysed by molybdopterin molybdotransferase: UMN179_02066.

## Further reactions
* GTP => 2,5-Diamino-6-(5-phospho-D-ribosylamino)pyrimidin-4(3H)-one. GTP + 4 H2O <=> Formate + 2,5-Diamino-6-(5-phospho-D-ribosylamino)pyrimidin-4(3H)-one + 2 Orthophosphate (R00425, EC 3.5.4.25). Catalysed by GTP cyclohydrolase II: UMN179_00711.
* 7,8-Dihydroneopterin 3'-triphosphate => 6-Pyruvoyltetrahydropterin. 7,8-Dihydroneopterin 3'-triphosphate <=> 6-Pyruvoyltetrahydropterin + Triphosphate (R04286, EC 4.2.3.12). Catalysed by 6-pyruvoyltetrahydropterin/6-carboxytetrahydropterin synthase: UMN179_00541.
* 7,8-Dihydroneopterin 3'-triphosphate <=> 7,8-Dihydromonapterin 3'-triphosphate (R11082, EC 5.1.99.7). Catalysed by D-erythro-7,8-dihydroneopterin triphosphate epimerase: UMN179_00060.
* 7,8-Dihydroneopterin => 7,8-Dihydroxanthopterin. 7,8-Dihydroneopterin + Oxygen <=> 7,8-Dihydroxanthopterin + Formate + Glycolaldehyde (R11037, EC 1.13.11.81). Catalysed by 7,8-dihydroneopterin aldolase/epimerase/oxygenase: UMN179_02312.
* 7,8-Dihydroneopterin <=> 7,8-Dihydromonapterin (R11073, EC 5.1.99.8). Catalysed by 7,8-dihydroneopterin aldolase/epimerase/oxygenase: UMN179_02312.
* 7,8-Dihydromonapterin => 5,6,7,8-Tetrahydromonapterin. 5,6,7,8-Tetrahydromonapterin + NADP+ <=> 7,8-Dihydromonapterin + NADPH + H+ (R11019, EC 1.5.1.50). Catalysed by dihydromonapterin reductase / dihydrofolate reductase: UMN179_02469.
* Dihydrofolate <=> Folate. Dihydrofolate + NAD+ <=> Folate + NADH + H+ (R02235, EC 1.5.1.3). Catalysed by dihydrofolate reductase: UMN179_01397.
* Folate => Tetrahydrofolate. Tetrahydrofolate + 2 NAD+ <=> Folate + 2 NADH + 2 H+ (R00937, EC 1.5.1.3). Catalysed by dihydrofolate reductase: UMN179_01397.
* Tetrahydrofolate <=> THF-L-glutamate. ATP + Tetrahydrofolate + L-Glutamate <=> ADP + Orthophosphate + THF-L-glutamate (R00942, EC 6.3.2.17). Catalysed by dihydrofolate synthase / folylpolyglutamate synthase: UMN179_00174.
* Folate => Tetrahydrofolate. Tetrahydrofolate + 2 NADP+ <=> Folate + 2 NADPH + 2 H+ (R00940, EC 1.5.1.3). Catalysed by dihydrofolate reductase: UMN179_01397.
* Dihydrofolate <=> Folate. Dihydrofolate + NADP+ <=> Folate + NADPH + H+ (R02236, EC 1.5.1.3). Catalysed by dihydrofolate reductase: UMN179_01397.
* 7,8-Dihydrobiopterin => Tetrahydrobiopterin. Tetrahydrobiopterin + NADP+ <=> 7,8-Dihydrobiopterin + NADPH + H+ (R11765, EC 1.5.1.3). Catalysed by dihydrofolate reductase: UMN179_01397.
* Molybdoenzyme molybdenum cofactor => Guanylyl molybdenum cofactor. Molybdoenzyme molybdenum cofactor + GTP <=> Guanylyl molybdenum cofactor + Diphosphate (R11581, EC 2.7.7.77). Catalysed by molybdenum cofactor guanylyltransferase: UMN179_01761.
* Chorismate => 4-Amino-4-deoxychorismate. Chorismate + L-Glutamine <=> 4-Amino-4-deoxychorismate + L-Glutamate (R01716, EC 2.6.1.85). Catalysed by para-aminobenzoate synthetase component II: UMN179_00554; para-aminobenzoate synthetase component I: UMN179_00555.
* 4-Amino-4-deoxychorismate => 4-Aminobenzoate. 4-Amino-4-deoxychorismate <=> 4-Aminobenzoate + Pyruvate (R05553, EC 4.1.3.38). Catalysed by 4-amino-4-deoxychorismate lyase: UMN179_00556.
* THF-polyglutamate <=> THF-polyglutamate. ATP + THF-polyglutamate(n) + L-Glutamate <=> ADP + Orthophosphate + THF-polyglutamate(n+1) (R04241, EC 6.3.2.17). Catalysed by dihydrofolate synthase / folylpolyglutamate synthase: UMN179_00174.

## Modules complete in this genome
* Tetrahydrofolate biosynthesis, GTP => THF (M00126)
* Molybdenum cofactor biosynthesis, GTP => molybdenum cofactor (M00880)
* PreQ1 biosynthesis, GTP => 7-Aminomethyl-7-deazaguanine (M00988)
